Glutathione metabolism in Pseudomonas azotoformans

Class: Sulfur metabolism. Proteins placed by automatic annotation (unreviewed entries).

Member: glutathione gamma-glutamate hydrolase (EC 3.4.19.13); gamma-glutamyltransferase (EC 2.3.2.2). Genes: BLL37_26350 (A0A1V2J8C3)
  glutathione + H2O = L-cysteinylglycine + L-glutamate [RHEA:28807]
  an N-terminal (5-L-glutamyl)-[peptide] + an alpha-amino acid = 5-L-glutamyl amino acid + an N-terminal L-alpha-aminoacyl-[peptide] [RHEA:23904]
  an S-substituted glutathione + H2O = an S-substituted L-cysteinylglycine + L-glutamate [RHEA:59468]
Member: glutathione gamma-glutamate hydrolase (EC 3.4.19.13); gamma-glutamyltransferase (EC 2.3.2.2). Genes: BLL37_16695 (A0A1V2JHY3)
  glutathione + H2O = L-cysteinylglycine + L-glutamate [RHEA:28807]
  an S-substituted glutathione + H2O = an S-substituted L-cysteinylglycine + L-glutamate [RHEA:59468]
  an N-terminal (5-L-glutamyl)-[peptide] + an alpha-amino acid = 5-L-glutamyl amino acid + an N-terminal L-alpha-aminoacyl-[peptide] [RHEA:23904]
